Pathway: Glycerolipid metabolism - Echinicola marina
KEGG pathway emai00561
Organism: Echinicola marina (Prokaryotes > Bacteria > Bacteroidota > Echinicola)
The steps and any description are KEGG's general ones. This genome's genes are matched to them by orthology.
Class: Metabolism > Lipid metabolism

Reactions:
  sn-Glycerol 3-phosphate => 1-Acyl-sn-glycerol 3-phosphate. sn-Glycerol 3-phosphate + Acyl-CoA <=> 1-Acyl-sn-glycerol 3-phosphate + CoA (R00851, EC 2.3.1.15). Catalysed by glycerol-3-phosphate O-acyltransferase: KZP23_01505.
  Glycerol => sn-Glycerol 3-phosphate. ATP + Glycerol <=> ADP + sn-Glycerol 3-phosphate (R00847, EC 2.7.1.30). Catalysed by glycerol kinase: glpK (KZP23_08885).
  D-Glyceraldehyde <=> D-Glycerate. D-Glyceraldehyde + NAD+ + H2O <=> D-Glycerate + NADH + H+ (R01752, EC 1.2.1.3). Catalysed by aldehyde dehydrogenase (NAD+): KZP23_04500.
  Glycerol <=> D-Glyceraldehyde. Glycerol + NADP+ <=> D-Glyceraldehyde + NADPH + H+ (R01041, EC 1.1.1.2). Catalysed by alcohol dehydrogenase (NADP+): KZP23_18320.
